Pentose phosphate pathway in Vagococcus carniphilus

Class: Carbohydrate degradation. Proteins placed by automatic annotation (unreviewed entries).

Sub-pathway: D-ribose 5-phosphate from D-ribulose 5-phosphate (non-oxidative stage)
Step 1 of 1: ribose-5-phosphate isomerase (EC 5.3.1.6). Genes: rpiA (CBF28_13200, A0A430AS14)
  aldehydo-D-ribose 5-phosphate = D-ribulose 5-phosphate [RHEA:14657]

Sub-pathway: D-glyceraldehyde 3-phosphate and beta-D-fructose 6-phosphate from D-ribose 5-phosphate and D-xylulose 5-phosphate (non-oxidative stage)
Step 2 of 3: transaldolase (EC 2.2.1.2). Genes: tal (CBF28_14900, A0A430AMS3), tal (CBF28_14570, A0A430ANV4)
  D-sedoheptulose 7-phosphate + D-glyceraldehyde 3-phosphate = D-erythrose 4-phosphate + beta-D-fructose 6-phosphate [RHEA:17053]

Sub-pathway: D-ribulose 5-phosphate from D-glucose 6-phosphate (oxidative stage)
Step 1 of 3: glucose-6-phosphate dehydrogenase (NADP(+)) (EC 1.1.1.49); glucose-6-phosphate dehydrogenase [NAD(P)(+)] (EC 1.1.1.363). Genes: zwf (CBF28_01270, A0A430B915)
  D-glucose 6-phosphate + NADP(+) = 6-phospho-D-glucono-1,5-lactone + NADPH + H(+) [RHEA:15841]
Step 3 of 3: phosphogluconate dehydrogenase (NADP(+)-dependent, decarboxylating) (EC 1.1.1.44). Genes: CBF28_02205 (A0A430B7Q5)
  6-phospho-D-gluconate + NADP(+) = D-ribulose 5-phosphate + CO2 + NADPH [RHEA:10116]
